Pathway: Biosynthesis of various plant secondary metabolites - Serratia liquefaciens
KEGG pathway slq00999
Organism: Serratia liquefaciens (Prokaryotes > Bacteria > Enterobacteria > Serratia)
Derived from the reference map by orthology, which does not show that the pathway is active here.
Only part of this genome's gene assignments is listed here.
Class: Metabolism > Biosynthesis of other secondary metabolites

[Reactions]
  L-Methionine => S-Adenosyl-L-methionine. Orthophosphate + Diphosphate + S-Adenosyl-L-methionine <=> ATP + L-Methionine + H2O (R00177, EC 2.5.1.6). Catalysed by S-adenosylmethionine synthetase: M495_20755.
  cis-beta-D-Glucosyl-2-hydroxycinnamate => cis-2-Hydroxycinnamate. cis-beta-D-Glucosyl-2-hydroxycinnamate + H2O <=> cis-2-Hydroxycinnamate + D-Glucose (R04998, EC 3.2.1.21). Catalysed by beta-glucosidase: M495_06310.
  3-Dehydroshikimate => 3,5-Dehydroshikimate. 3-Dehydroshikimate + NADP+ <=> 3,5-Dehydroshikimate + NADPH + H+ (R12885, EC 1.1.1.25). Catalysed by shikimate dehydrogenase: M495_21230, M495_22755.
